Peptidoglycan biosynthesis in Paraburkholderia rhizosphaerae

Class: Cell wall biogenesis. Proteins placed by automatic annotation (unreviewed entries).

Member: D-alanine--D-alanine ligase (EC 6.3.2.4). Genes: ddl (BX592_10917, A0A4R8LRU0)
  2 D-alanine + ATP = D-alanyl-D-alanine + ADP + phosphate + H(+) [RHEA:11224]
Member: UDP-N-acetylmuramate dehydrogenase (EC 1.3.1.98). Genes: murB (BX592_10328, A0A4R8LY82)
  UDP-N-acetyl-alpha-D-muramate + NADP(+) = UDP-N-acetyl-3-O-(1-carboxyvinyl)-alpha-D-glucosamine + NADPH + H(+) [RHEA:12248]
Member: glutamate racemase (EC 5.1.1.3). Genes: murI (BX592_12958, A0A4R8L8A5)
  L-glutamate = D-glutamate [RHEA:12813]
Member: UDP-N-acetylmuramoyl-L-alanine--D-glutamate ligase (EC 6.3.2.9). Genes: murD (BX592_10913, A0A4R8LRK4)
  UDP-N-acetyl-alpha-D-muramoyl-L-alanine + D-glutamate + ATP = UDP-N-acetyl-alpha-D-muramoyl-L-alanyl-D-glutamate + ADP + phosphate + H(+) [RHEA:16429]
Member: UDP-N-acetylglucosamine 1-carboxyvinyltransferase (EC 2.5.1.7). Genes: murA (BX592_12737, A0A4R8LBD6)
  phosphoenolpyruvate + UDP-N-acetyl-alpha-D-glucosamine = UDP-N-acetyl-3-O-(1-carboxyvinyl)-alpha-D-glucosamine + phosphate [RHEA:18681]
Member: UDP-N-acetylmuramate--L-alanine ligase (EC 6.3.2.8). Genes: murC (BX592_10916, A0A4R8LRK0)
  UDP-N-acetyl-alpha-D-muramate + L-alanine + ATP = UDP-N-acetyl-alpha-D-muramoyl-L-alanine + ADP + phosphate + H(+) [RHEA:23372]
Member: UDP-N-acetylmuramoyl-L-alanyl-D-glutamate--2,6-diaminopimelate ligase (EC 6.3.2.13). Genes: murE (BX592_10910, A0A4R8LTY8)
  UDP-N-acetyl-alpha-D-muramoyl-L-alanyl-D-glutamate + meso-2,6-diaminopimelate + ATP = UDP-N-acetyl-alpha-D-muramoyl-L-alanyl-gamma-D-glutamyl-meso-2,6-diaminopimelate + ADP + phosphate + H(+) [RHEA:23676]
Member: peptidoglycan glycosyltransferase (EC 2.4.99.28). Genes: BX592_13511 (A0A4R8L5A5), BX592_1277 (A0A4R8LD10), mtgA (BX592_10968, A0A4R8LRY9), mrdB (BX592_11078, A0A4R8LST1), BX592_104226 (A0A4R8LXI8), ftsW (BX592_10914, A0A4V3HET7), BX592_102116 (A0A4V3HFM0), BX592_102236 (A0A4V3HFN2)
  [GlcNAc-(1->4)-Mur2Ac(oyl-L-Ala-gamma-D-Glu-L-Lys-D-Ala-D-Ala)](n)-di-trans,octa-cis-undecaprenyl diphosphate + beta-D-GlcNAc-(1->4)-Mur2Ac(oyl-L-Ala-gamma-D-Glu-L-Lys-D-Ala-D-Ala)-di-trans,octa-cis-undecaprenyl diphosphate = [GlcNAc-(1->4)-Mur2Ac(oyl-L-Ala-gamma-D-Glu-L-Lys-D-Ala-D-Ala)](n+1)-di-trans,octa-cis-undecaprenyl diphosphate + di-trans,octa-cis-undecaprenyl diphosphate + H(+) [RHEA:23708]
Member: UDP-N-acetylmuramoyl-tripeptide--D-alanyl-D-alanine ligase (EC 6.3.2.10). Genes: murF (BX592_10911, A0A4R8LRY3)
  D-alanyl-D-alanine + UDP-N-acetyl-alpha-D-muramoyl-L-alanyl-gamma-D-glutamyl-meso-2,6-diaminopimelate + ATP = UDP-N-acetyl-alpha-D-muramoyl-L-alanyl-gamma-D-glutamyl-meso-2,6-diaminopimeloyl-D-alanyl-D-alanine + ADP + phosphate + H(+) [RHEA:28374]
Member: phospho-N-acetylmuramoyl-pentapeptide-transferase (EC 2.7.8.13). Genes: mraY (BX592_10912, A0A4R8LRJ7)
  UDP-N-acetyl-alpha-D-muramoyl-L-alanyl-gamma-D-glutamyl-meso-2,6-diaminopimeloyl-D-alanyl-D-alanine + di-trans,octa-cis-undecaprenyl phosphate = di-trans,octa-cis-undecaprenyl diphospho-N-acetyl-alpha-D-muramoyl-L-alanyl-D-glutamyl-meso-2,6-diaminopimeloyl-D-alanyl-D-alanine + UMP [RHEA:28386]
Member: undecaprenyldiphospho-muramoylpentapeptide beta-N-acetylglucosaminyltransferase (EC 2.4.1.227). Genes: murG (BX592_10915, A0A4R8LSZ1)
  di-trans,octa-cis-undecaprenyl diphospho-N-acetyl-alpha-D-muramoyl-L-alanyl-D-glutamyl-meso-2,6-diaminopimeloyl-D-alanyl-D-alanine + UDP-N-acetyl-alpha-D-glucosamine = di-trans,octa-cis-undecaprenyl diphospho-[N-acetyl-alpha-D-glucosaminyl-(1->4)]-N-acetyl-alpha-D-muramoyl-L-alanyl-D-glutamyl-meso-2,6-diaminopimeloyl-D-alanyl-D-alanine + UDP + H(+) [RHEA:31227]
Other members. Genes: ftsI (BX592_13153, A0A4R8L7S8), ftsI (BX592_12133, A0A4R8LH49), mrdA (BX592_11079, A0A4R8LT99), ftsI (BX592_1099, A0A4R8LUE5), murJ (BX592_10323, A0A4R8LXY2), BX592_103345 (A0A4R8LZT1)
